MapMan bin: RNA processing > mRNA silencing > miRNA pathway > pri-miRNA recruitment factor (STV1)
Species: Saccharum spontaneum
Database: MapMan bin assignment (PLAZA 5.0)
Identifier: 16.9.2.3
Parent bin: RNA processing > mRNA silencing > miRNA pathway

Genes assigned to this bin (10):
Sspon.01G0022850-1A Sspon.01G0022850-1P Sspon.01G0022850-2B Sspon.01G0022850-3C Sspon.01G0022850-4D Sspon.07G0007210-1A Sspon.07G0007210-3D Sspon.07G0022370-1B Sspon.07G0022370-1P Sspon.07G0022370-1T
